Tetrahydrofolylpolyglutamate biosynthesis in Ladona fulva

Class: Cofactor biosynthesis. Proteins placed by automatic annotation (unreviewed entries).

Member: tetrahydrofolate synthase (EC 6.3.2.17). Genes: J437_LFUL008282 (A0A8K0K5B3)
  (6S)-5,6,7,8-tetrahydrofolyl-(gamma-L-Glu)(n) + L-glutamate + ATP = (6S)-5,6,7,8-tetrahydrofolyl-(gamma-L-Glu)(n+1) + ADP + phosphate + H(+) [RHEA:10580]
